Organism: Marchantia polymorpha
Source: MapMan bin assignment (MapMan store resource 538)

Genes assigned to this bin (2):
- mapoly0069s0042
- mapoly0276s0001

MapMan bin: Protein biosynthesis > organelle machinery > plastidial ribosome biogenesis > rRNA maturation > 16S-rRNA maturation factor (RAP)
Identifier: 17.6.2.1.7
Parent bin: Protein biosynthesis > organelle machinery > plastidial ribosome biogenesis > rRNA maturation
